Sterol biosynthesis in Handroanthus impetiginosus

Class: Steroid biosynthesis. Proteins placed by automatic annotation (unreviewed entries).

Member: 24-methylenesterol C-methyltransferase (EC 2.1.1.143). Genes: CDL12_17963 (A0A2G9GVZ2), CDL12_17924 (A0A2G9GW33)
  24-methylidenelophenol + S-adenosyl-L-methionine = (Z)-24-ethylidenelophenol + S-adenosyl-L-homocysteine + H(+) [RHEA:21044]
Other members. Genes: CDL12_18802 (A0A2G9GTJ7), CDL12_18869 (A0A2G9GTK3), CDL12_18805 (A0A2G9GTK4), CDL12_18804 (A0A2G9GTM8), CDL12_18806 (A0A2G9GTM9), CDL12_00073 (A0A2G9IBN1)
